Cell division > meiotic recombination > meiotic crossover > class II interference-insensitive crossover pathway > MUS81-dependent pathway
Oryza sativa Japonica Group, MapMan bin assignment (MapMan store resource 541)

Identifier: 13.3.5.2.1
Parent bin: Cell division > meiotic recombination > meiotic crossover > class II interference-insensitive crossover pathway
Child terms with annotated genes: Cell division > meiotic recombination > meiotic crossover > class II interference-insensitive crossover pathway > MUS81-dependent pathway > MUS81-EME1 Holliday junction cleavage heterodimer (2)

Cell division > meiotic recombination > meiotic crossover > class II interference-insensitive crossover pathway > MUS81-dependent pathway > MUS81-EME1 Holliday junction cleavage heterodimer (2):
- LOC4325837 (crossover junction endonuclease MUS81-like)
- LOC4337213 (crossover junction endonuclease EME1-like)
